A KEGG organism pathway
Organism: Sclerotinia sclerotiorum (Eukaryotes > Fungi > Ascomycetes > Leotiomycetes)
Genes are placed on KEGG's reference pathway by orthology. The organism may not use every step.

[Reaction sequence 1]
Step 1: L-Glutamate => 4-Aminobutanoate. L-Glutamate <=> 4-Aminobutanoate + CO2 (R00261, EC 4.1.1.15). Catalysed by glutamate decarboxylase: SS1G_00795, SS1G_05050, SS1G_11735.
Step 2: 4-Aminobutanoate <=> Succinate semialdehyde. 4-Aminobutanoate + 2-Oxoglutarate <=> Succinate semialdehyde + L-Glutamate (R01648, EC 2.6.1.19). Catalysed by 4-aminobutyrate aminotransferase / (S)-3-amino-2-methylpropionate transaminase: SS1G_07083.
Step 3: Succinate semialdehyde => Succinate. Succinate semialdehyde + NAD+ + H2O <=> Succinate + NADH + H+ (R00713, EC 1.2.1.16). Catalysed by succinate-semialdehyde dehydrogenase / glutarate-semialdehyde dehydrogenase: SS1G_02611. Alternatively: Succinate semialdehyde + NADP+ + H2O <=> Succinate + NADPH + H+ (R00714, EC 1.2.1.16, 1.2.1.79). Catalysed by succinate-semialdehyde dehydrogenase / glutarate-semialdehyde dehydrogenase: SS1G_02611.

[Reaction sequence 2 (genes listed for only part of it)]
Step 1: Acetyl-CoA <=> Acetoacetyl-CoA. 2 Acetyl-CoA <=> CoA + Acetoacetyl-CoA (R00238, EC 2.3.1.9). Catalysed by acetyl-CoA C-acetyltransferase: SS1G_02923, SS1G_12152.
Step 2: Acetoacetyl-CoA + Acetyl-CoA => (S)-3-Hydroxy-3-methylglutaryl-CoA. (S)-3-Hydroxy-3-methylglutaryl-CoA + CoA <=> Acetyl-CoA + H2O + Acetoacetyl-CoA (R01978, EC 2.3.3.10). Catalysed by hydroxymethylglutaryl-CoA synthase: SS1G_10644, SS1G_14433.
Step 3: (S)-3-Hydroxy-3-methylglutaryl-CoA => Acetoacetate + Acetyl-CoA. (S)-3-Hydroxy-3-methylglutaryl-CoA <=> Acetyl-CoA + Acetoacetate (R01360, EC 4.1.3.4). Catalysed by hydroxymethylglutaryl-CoA lyase: SS1G_10681.
Step 4: Acetoacetate <=> (R)-3-Hydroxybutanoate. Reaction R01361. No gene is listed for this step.
Step 5: From the product of step 3: Acetoacetate => Acetone. Reaction R01366. No gene is listed for this step.

[Further reactions]
  Acetoacetate <=> Acetoacetyl-CoA. Succinyl-CoA + Acetoacetate <=> Succinate + Acetoacetyl-CoA (R00410, EC 2.8.3.5). Catalysed by 3-oxoacid CoA-transferase: SS1G_07467, SS1G_12031.
  Pyruvate => (S)-2-Acetolactate. (S)-2-Acetolactate + CO2 <=> 2 Pyruvate (R00226, EC 2.2.1.6). Catalysed by acetolactate synthase I/II/III large subunit: SS1G_06550; acetolactate synthase I/III small subunit: SS1G_03926.
  Crotonoyl-CoA <=> (S)-3-Hydroxybutanoyl-CoA. (S)-3-Hydroxybutanoyl-CoA <=> Crotonoyl-CoA + H2O (R03026, EC 4.2.1.17). Catalysed by enoyl-CoA hydratase: SS1G_00237.
  (S)-3-Hydroxybutanoyl-CoA <=> Acetoacetyl-CoA. (S)-3-Hydroxybutanoyl-CoA + NADP+ <=> Acetoacetyl-CoA + NADPH + H+ (R01976, EC 1.1.1.157). Catalysed by 3-hydroxybutyryl-CoA dehydrogenase: SS1G_00672.
  2-Oxoglutarate => 2-Hydroxyglutarate. 2-Hydroxyglutarate + FAD <=> 2-Oxoglutarate + FADH2 (R03534, EC 1.1.99.2). Catalysed by 2-hydroxyglutarate dehydrogenase: SS1G_09974.

This pathway is Butanoate metabolism - Sclerotinia sclerotiorum.
KEGG pathway ssl00650
Class: Metabolism > Carbohydrate metabolism

[Modules complete in this genome]
  GABA (gamma-Aminobutyrate) shunt (M00027)
